Organism: Sideroxydans lithotrophicus ES-1. Proteins placed by automatic annotation (unreviewed entries).

Member: thymidylate synthase (EC 2.1.1.45). Genes: thyA (Slit_2520, D5CN48)
  dUMP + (6R)-5,10-methylene-5,6,7,8-tetrahydrofolate = 7,8-dihydrofolate + dTMP [RHEA:12104]

Pathway: dTTP biosynthesis (pyrimidine metabolism) in Sideroxydans lithotrophicus ES-1.
